Histophilus somni KLM-ASF-012
=============================

Carbohydrate-active enzymes of this genome, by CAZy family (locus or protein name [GenBank protein]).
Taxonomy ID: 731
Lineage: cellular organisms; Bacteria; Pseudomonadati; Pseudomonadota; Gammaproteobacteria; Pasteurellales; Pasteurellaceae; Histophilus
Glycoside Hydrolases (GH) in 12 proteins; GlycosylTransferases (GT) in 22 proteins; Carbohydrate Esterases (CE) in 2 proteins; Carbohydrate-Binding Modules (CBM) in 4 proteins

GH2
  FVP87_02675 (UidA) [QEG70980.1]
GH3
  FVP87_09230 [QEG72142.1]
  FVP87_06375 (NagZ) [QEG71645.1]
GH23
  FVP87_04385 (MltF) [QEG71275.1]
  FVP87_09645 (MltC) [QEG72222.1]
  FVP87_03150 (fragment) [QEG71065.1]
GH24
  FVP87_02055 [QEG70881.1]
GH29
  FVP87_07540 [QEG71846.1]
GH77
  FVP87_04950 (MalQ) [QEG71378.1]
GH102
  FVP87_07170 (MltA) [QEG71783.1]
GT2
  FVP87_06695 (fragment) [QEG71707.1]
  FVP87_00650 [QEG70625.1]
  FVP87_06700 (fragment) [QEG71708.1]
GT2+GT2
  FVP87_01585 [QEG70796.1]
GT5
  FVP87_04970 (GlgA) [QEG71382.1]
GT8
  FVP87_06705 (fragment) [QEG71709.1]
  FVP87_06710 (fragment) [QEG71710.1]
GT9
  FVP87_09295 (WaaF) [QEG72155.1]
  FVP87_09290 (RfaC) [QEG72154.1]
GT19
  FVP87_02200 (LpxB) [QEG70907.1]
GT25
  FVP87_06685 [QEG71705.1]
  FVP87_06690 [QEG71706.1]
  FVP87_06680 [QEG71704.1]
GT28
  FVP87_07955 (MurG) [QEG71924.1]
GT30
  FVP87_09180 [QEG72132.1]
GT35
  FVP87_04975 [QEG71383.1]
GT51
  FVP87_06240 [QEG71621.1]
  FVP87_05325 (MrcB) [QEG71451.1]
GT52
  FVP87_09460 [QEG72185.1]
GT100
  FVP87_04670 (fragment) [QEG72281.1]
GTnc
  FVP87_04055 (fragment) [QEG71213.1]
  FVP87_06940 [QEG71750.1]
CE9
  FVP87_04260 (NagA) [QEG71254.1]
CE11
  FVP87_07925 (LpxC) [QEG71918.1]
CBM48+GH13
  FVP87_04955 (GlgB) [QEG71379.1]
  FVP87_04960 (GlgX) [QEG71380.1]
CBM50
  FVP87_08640 [QEG72043.1]
CBM50+CBM50
  FVP87_03975 [QEG71198.1]